7-cyano-7-deazaguanine biosynthesis in Desulfolutivibrio sulfodismutans

Class: Purine metabolism. Proteins placed by automatic annotation (unreviewed entries).

Member: 6-carboxytetrahydropterin synthase (EC 4.1.2.50). Genes: queD (G3N56_13855, A0A7K3NNP7)
  7,8-dihydroneopterin 3'-triphosphate + H2O = 6-carboxy-5,6,7,8-tetrahydropterin + triphosphate + acetaldehyde + 2 H(+) [RHEA:27966]
